Organism: Cucumis sativus L.
Source: MapMan bin assignment (PLAZA 5.0)

Genes assigned to this bin (1):
- CsaV3_2G014210

MapMan bin: Amino acid metabolism > biosynthesis > glutamate family > glutamate-derived amino acids > ornithine > N-acetylglutamate-5-phosphate reductase
Identifier: 4.1.1.1.1.3
Parent bin: Amino acid metabolism > biosynthesis > glutamate family > glutamate-derived amino acids > ornithine
